A KEGG organism pathway
Organism: Cobetia amphilecti (Prokaryotes > Bacteria > other Gammaproteobacteria > Cobetia)
The steps and any description are KEGG's general ones. This genome's genes are matched to them by orthology.

Reaction sequence 1:
Step 1: UDP-glucose => UDP-glucuronate. UDP-glucose + H2O + 2 NAD+ <=> UDP-glucuronate + 2 NADH + 2 H+ (R00286, EC 1.1.1.22). Catalysed by UDPglucose 6-dehydrogenase: LCW13_08870, LCW13_10820, LCW13_11520, LCW13_12165.
Step 2: UDP-glucuronate <=> UDP-D-galacturonate (R01385, EC 5.1.3.6). Catalysed by UDP-glucuronate 4-epimerase: LCW13_06505, LCW13_10825.

Further reactions:
  D-Glucuronolactone <=> D-Glucarate. D-Glucuronolactone + NAD+ + 2 H2O <=> D-Glucarate + NADH + H+ (R02957, EC 1.2.1.3). Catalysed by aldehyde dehydrogenase (NAD+): LCW13_07050, LCW13_10295.
  2,5-Dioxopentanoate <=> 2-Oxoglutarate. 2,5-Dioxopentanoate + NADP+ + H2O <=> 2-Oxoglutarate + NADPH + H+ (R00264, EC 1.2.1.26, 1.2.1.3). Catalysed by aldehyde dehydrogenase (NAD+): LCW13_07050, LCW13_10295; 2,5-dioxopentanoate dehydrogenase: LCW13_10355, LCW13_11030.
  L-Lyxonate => 2-Dehydro-3-deoxy-L-arabinonate. L-Lyxonate <=> 2-Dehydro-3-deoxy-L-arabinonate + H2O (R12761, EC 4.2.1.176). Catalysed by L-lyxonate dehydratase: LCW13_10980.

The pathway described above: Ascorbate and aldarate metabolism - Cobetia amphilecti
KEGG pathway camh00053
Class: Metabolism > Carbohydrate metabolism

Modules complete in this genome:
  UDP-GlcA/GalA biosynthesis, UDP-Glc => UDP-GlcA => UDP-GalA (M00999)
